Organism: Desulfohalobium retbaense DSM 5692, genome GCF_000024325.1 (Thermodesulfobacteriota); 13 of 21 orthologous groups of one pathway present.

- SUI1, Translation initiation factor 1 (eIF-1/SUI1) (COG0023): DRET_RS07215 (WP_015751877.1, 125 aa)
- TufA, Translation elongation factor EF-Tu, a GTPase (COG0050): DRET_RS10310 (WP_015752493.1, 398 aa)
- Pth, Peptidyl-tRNA hydrolase (COG0193; EC 3.1.1.29): DRET_RS04250 (WP_015751290.1, 197 aa)
  an N-acyl-L-alpha-aminoacyl-tRNA + H2O = an N-acyl-L-amino acid + a tRNA + H(+)
- PrfA, Protein chain release factor RF1 (COG0216): DRET_RS10415 (WP_015752508.1, 356 aa)
- Efp, Translation elongation factor P (EF-P)/translation initiation factor 5A (eIF-5A) (COG0231): DRET_RS06515 (WP_015751736.1, 185 aa)
- Tsf, Translation elongation factor EF-Ts (COG0264): DRET_RS09700 (WP_015752369.1, 286 aa)
- InfC, Translation initiation factor IF-3 (COG0290): DRET_RS00220 (WP_052293242.1, 186 aa)
- InfA, Translation initiation factor IF-1 (COG0361): DRET_RS03405 (WP_015751130.1, 72 aa)
- FusA, Translation elongation factor EF-G, a GTPase (COG0480): DRET_RS09505 (WP_015752331.1, 682 aa), DRET_RS09675 (WP_015752364.1, 685 aa), DRET_RS10315 (WP_015752494.1, 689 aa)
- InfB, Translation initiation factor IF-2, a GTPase (COG0532): DRET_RS02460 (WP_015750950.1, 892 aa)
- PrfB, Protein chain release factor PrfB (COG1186): DRET_RS05755 (WP_015751586.1, 142 aa), DRET_RS09355 (WP_015752296.1, 371 aa)
- SelB, Selenocysteine-specific translation elongation factor SelB (COG3276): DRET_RS03825 (WP_015751212.1, 634 aa)
- PrfC, Peptide chain release factor RF-3 (COG4108): DRET_RS07445 (WP_015751923.1, 535 aa)
Not found in this genome: SUI2 (COG1093), GCD2 (COG1184), eRF1 (COG1503), GCD7 (COG1601), TIF6 (COG1976), EFB1 (COG2092), TEF1 (COG5256), GCD11 (COG5257)

Pathway or system: Translation factors.
